Chromatin organisation > DNA methylation > ROS1-mediated DNA demethylation > ROS1-recruitment complex > transposon-derived factor HDP2
Panicum hallii, MapMan bin assignment (PLAZA 5.0)

Identifier: 12.5.3.2.5
Parent bin: Chromatin organisation > DNA methylation > ROS1-mediated DNA demethylation > ROS1-recruitment complex

Genes assigned to this bin (1):
- Pahal.1G054200
